Glyoxylate cycle in Flexivirga aerilata

Class: Carbohydrate metabolism. Proteins placed by automatic annotation (unreviewed entries).

Sub-pathway: (S)-malate from isocitrate
Step 2 of 2: malate synthase (EC 2.3.3.9). Genes: aceB (HJ588_14470, A0A849AQ93)
  glyoxylate + acetyl-CoA + H2O = (S)-malate + CoA + H(+) [RHEA:18181]
